# Chromatin organisation > DNA methylation > ROS1-mediated DNA demethylation > ROS1-recruitment complex

Organism: Oryza sativa ssp. japonica
Source: MapMan bin assignment (PLAZA 5.0)

Chromatin organisation > DNA methylation > ROS1-mediated DNA demethylation > ROS1-recruitment complex > component IDM1 (1):
LOC107275971

Chromatin organisation > DNA methylation > ROS1-mediated DNA demethylation > ROS1-recruitment complex > transposon-derived factor HDP1 (1):
Os04g0625350

Chromatin organisation > DNA methylation > ROS1-mediated DNA demethylation > ROS1-recruitment complex > transposon-derived factor HDP2 (1):
LOC4328463

Identifier: 12.5.3.2
Parent bin: Chromatin organisation > DNA methylation > ROS1-mediated DNA demethylation
Child terms with annotated genes: Chromatin organisation > DNA methylation > ROS1-mediated DNA demethylation > ROS1-recruitment complex > component IDM1 (1); Chromatin organisation > DNA methylation > ROS1-mediated DNA demethylation > ROS1-recruitment complex > transposon-derived factor HDP1 (1); Chromatin organisation > DNA methylation > ROS1-mediated DNA demethylation > ROS1-recruitment complex > transposon-derived factor HDP2 (1)
